# Phenylalanine metabolism - Neisseria wadsworthii
KEGG pathway nwd00360
Organism: Neisseria wadsworthii (Prokaryotes > Bacteria > Betaproteobacteria > Neisseria)
Genes are placed on KEGG's reference pathway by orthology. The organism may not use every step.
Class: Metabolism > Amino acid metabolism

Reactions
  Phenylpyruvate <=> L-Phenylalanine. L-Phenylalanine + 2-Oxoglutarate <=> Phenylpyruvate + L-Glutamate (R00694, EC 2.6.1.1, 2.6.1.57, 2.6.1.9). Catalysed by aspartate aminotransferase: H3L96_10395; histidinol-phosphate aminotransferase: H3L96_06095; aromatic-amino-acid transaminase: H3L96_11350.
  D-Phenylalanine => Phenylpyruvate. D-Phenylalanine + H2O + Quinone <=> Phenylpyruvate + Ammonia + Hydroquinone (R01374, EC 1.4.5.1). Catalysed by D-amino-acid dehydrogenase: H3L96_05920.
  Phenylpyruvate => 2-Hydroxyphenylacetate. Phenylpyruvate + Oxygen <=> 2-Hydroxyphenylacetate + CO2 (R01372, EC 1.13.11.27). Catalysed by 4-hydroxyphenylpyruvate dioxygenase: hppD (H3L96_09665).
